A KEGG organism pathway
Organism: Coregonus clupeaformis (lake whitefish) (Eukaryotes > Animals > Fishes > other Teleostei)
Projected from a reference pathway through KEGG orthologs, so not all of it need apply to this organism.

Reaction sequence 1 (genes listed for only part of it)
(1) 4-Hydroxybenzoate + all-trans-Polyprenyl diphosphate => 4-Hydroxy-3-polyprenylbenzoate. all-trans-Polyprenyl diphosphate + 4-Hydroxybenzoate <=> 4-Hydroxy-3-polyprenylbenzoate + Diphosphate (R05000, EC 2.5.1.39). Catalysed by 4-hydroxybenzoate polyprenyltransferase: coq2 (121551931).
(2) 4-Hydroxy-3-polyprenylbenzoate => 3,4-Dihydroxy-5-polyprenylbenzoate. 4-Hydroxy-3-polyprenylbenzoate + 2 Reduced [2Fe-2S] ferredoxin + Oxygen + 2 H+ <=> 3,4-Dihydroxy-5-polyprenylbenzoate + 2 Oxidized [2Fe-2S] ferredoxin + H2O (R08770, EC 1.14.15.45). Catalysed by 4-hydroxy-3-polyprenylbenzoate 5-hydroxylase / 2-methoxy-6-polyprenylphenol 4-hydroxylase: coq6 (121544891).
(3) 3,4-Dihydroxy-5-polyprenylbenzoate => 3-Methoxy-4-hydroxy-5-polyprenylbenzoate. 3,4-Dihydroxy-5-polyprenylbenzoate + S-Adenosyl-L-methionine <=> 3-Methoxy-4-hydroxy-5-polyprenylbenzoate + S-Adenosyl-L-homocysteine (R08771, EC 2.1.1.114). Catalysed by polyprenyldihydroxybenzoate methyltransferase / 3-demethylubiquinol 3-O-methyltransferase: 121555950.
(4) 3-Methoxy-4-hydroxy-5-polyprenylbenzoate => 2-Polyprenyl-6-methoxyphenol. 3-Methoxy-4-hydroxy-5-polyprenylbenzoate <=> 2-Polyprenyl-6-methoxyphenol + CO2 (R08772, EC 4.1.1.130). Catalysed by 4-hydroxy-3-methoxy-5-polyprenylbenzoate decarboxylase: 121541655, coq4 (121582540).
(5) 2-Polyprenyl-6-methoxyphenol => 2-Methoxy-6-all-trans-polyprenyl-1,4-benzoquinol. 2-Polyprenyl-6-methoxyphenol + 2 Reduced [2Fe-2S] ferredoxin + Oxygen + 2 H+ <=> 2-Methoxy-6-all-trans-polyprenyl-1,4-benzoquinol + 2 Oxidized [2Fe-2S] ferredoxin + H2O (R13426, EC 1.14.15.46). Catalysed by 4-hydroxy-3-polyprenylbenzoate 5-hydroxylase / 2-methoxy-6-polyprenylphenol 4-hydroxylase: coq6.
(6) 2-Methoxy-6-all-trans-polyprenyl-1,4-benzoquinol => 5-Methoxy-2-methyl-3-(all-trans-polyprenyl)benzene-1,4-diol. S-Adenosyl-L-methionine + 2-Methoxy-6-all-trans-polyprenyl-1,4-benzoquinol <=> S-Adenosyl-L-homocysteine + 5-Methoxy-2-methyl-3-(all-trans-polyprenyl)benzene-1,4-diol (R09737, EC 2.1.1.201). Catalysed by 2-methoxy-6-polyprenyl-1,4-benzoquinol methylase: coq5 (121584624).
(7) 5-Methoxy-2-methyl-3-(all-trans-polyprenyl)benzene-1,4-diol <=> 2-Polyprenyl-3-methyl-6-methoxy-1,4-benzoquinone. Reaction R13456. No gene is listed for this step.
(8) 2-Polyprenyl-3-methyl-6-methoxy-1,4-benzoquinone => 2-Polyprenyl-3-methyl-5-hydroxy-6-methoxy-1,4-benzoquinone. 2-Polyprenyl-3-methyl-6-methoxy-1,4-benzoquinone + NADH + Oxygen <=> 2-Polyprenyl-3-methyl-5-hydroxy-6-methoxy-1,4-benzoquinone + NAD+ + H2O (R13408, EC 1.14.13.253). Catalysed by 3-demethoxyubiquinone 3-hydroxylase (NADH): coq7 (121533127).
(9) 2-Polyprenyl-3-methyl-5-hydroxy-6-methoxy-1,4-benzoquinone <=> Ubiquinone. 2-Polyprenyl-3-methyl-5-hydroxy-6-methoxy-1,4-benzoquinone + S-Adenosyl-L-methionine <=> Ubiquinone + S-Adenosyl-L-homocysteine (R08781, EC 2.1.1.64). Catalysed by polyprenyldihydroxybenzoate methyltransferase / 3-demethylubiquinol 3-O-methyltransferase: 121555950.

Further reactions
5-Methoxy-2-methyl-3-(all-trans-polyprenyl)benzene-1,4-diol => 3-Demethylubiquinol. 5-Methoxy-2-methyl-3-(all-trans-polyprenyl)benzene-1,4-diol + Reduced acceptor + Oxygen <=> 3-Demethylubiquinol + Acceptor + H2O (R12067, EC 1.14.99.60). Catalysed by 3-demethoxyubiquinol 3-hydroxylase: coq7.
Phylloquinol => Vitamin K1 epoxide. Gla protein + Vitamin K1 epoxide + H2O <=> Gla protein precursor + Phylloquinol + CO2 + Oxygen (R05144, EC 4.1.1.90). Catalysed by vitamin K-dependent gamma-carboxylase: ggcx (121541763).
Vitamin K1 epoxide => Phylloquinone. Phylloquinone + Oxidized dithiothreitol + H2O <=> Vitamin K1 epoxide + Dithiothreitol (R03511, EC 1.17.4.4). Catalysed by vitamin-K-epoxide reductase (warfarin-sensitive): vkorc1 (121553508), 121574101, vkorc1l1 (121579132), 123482454.
Links 2-Polyprenyl-3-methyl-6-methoxy-1,4-benzoquinone and 2-Polyprenyl-3-methyl-5-hydroxy-6-methoxy-1,4-benzoquinone. 2-Polyprenyl-3-methyl-6-methoxy-1,4-benzoquinone + Reduced acceptor + Oxygen <=> 2-Polyprenyl-3-methyl-5-hydroxy-6-methoxy-1,4-benzoquinone + Acceptor + H2O (R08775, EC 1.14.13.-). Catalysed by 3-demethoxyubiquinol 3-hydroxylase: coq7.
Menaquinol => 2,3-Epoxymenaquinone. 2,3-Epoxymenaquinone + Gla protein + H2O <=> Menaquinol + Gla protein precursor + CO2 + Oxygen (R09991, EC 4.1.1.90). Catalysed by vitamin K-dependent gamma-carboxylase: ggcx.
2,3-Epoxymenaquinone => Menaquinone. 2,3-Epoxymenaquinone + Dithiothreitol <=> Menaquinone + Oxidized dithiothreitol + H2O (R09992, EC 1.17.4.4). Catalysed by vitamin-K-epoxide reductase (warfarin-sensitive): vkorc1, 121574101, vkorc1l1, 123482454.
L-Tyrosine => 3-(4-Hydroxyphenyl)pyruvate. L-Tyrosine + 2-Oxoglutarate <=> 3-(4-Hydroxyphenyl)pyruvate + L-Glutamate (R00734, EC 2.6.1.5). Catalysed by tyrosine aminotransferase: 121531815, 121576697.
2-Hexaprenyl-3-methyl-5-hydroxy-6-methoxy-1,4-benzoquinone => Ubiquinone. 2-Hexaprenyl-3-methyl-5-hydroxy-6-methoxy-1,4-benzoquinone + S-Adenosyl-L-methionine <=> Ubiquinone-6 + S-Adenosyl-L-homocysteine (R02175, EC 2.1.1.64). Catalysed by polyprenyldihydroxybenzoate methyltransferase / 3-demethylubiquinol 3-O-methyltransferase: 121555950.
S-Adenosyl-L-methionine + 3-Demethylubiquinone-9 <=> S-Adenosyl-L-homocysteine + Ubiquinone-9 (R07235, EC 2.1.1.64). Catalysed by polyprenyldihydroxybenzoate methyltransferase / 3-demethylubiquinol 3-O-methyltransferase: 121555950.
2-Polyprenyl-6-methoxyphenol + Oxygen <=> 2-Polyprenyl-6-methoxy-1,4-benzoquinone + H2O (R08773, EC 1.14.13.-). Catalysed by 4-hydroxy-3-polyprenylbenzoate 5-hydroxylase / 2-methoxy-6-polyprenylphenol 4-hydroxylase: coq6.
2-Polyprenyl-6-methoxy-1,4-benzoquinone + S-Adenosyl-L-methionine <=> 2-Polyprenyl-3-methyl-6-methoxy-1,4-benzoquinone + S-Adenosyl-L-homocysteine (R08774). Catalysed by 2-methoxy-6-polyprenyl-1,4-benzoquinol methylase: coq5.

Name of this pathway: Ubiquinone and other terpenoid-quinone biosynthesis - Coregonus clupeaformis (lake whitefish)
KEGG pathway cclu00130
Class: Metabolism > Metabolism of cofactors and vitamins

Modules complete in this genome
Ubiquinone biosynthesis, eukaryotes, 4-hydroxybenzoate + polyprenyl-PP => ubiquinone (M00128)
